Carbohydrate-active enzymes of one genome, by CAZy family (locus or protein name [GenBank protein]).
Glycoside Hydrolases (GH) in 23 proteins; GlycosylTransferases (GT) in 52 proteins; Polysaccharide Lyases (PL) in 1 proteins; Carbohydrate Esterases (CE) in 4 proteins; Carbohydrate-Binding Modules (CBM) in 6 proteins

GH3
  QGN08_29135 (NagZ) [XXN16578.1]
GH13
  QGN08_27305 (fragment) [XXN16235.1]
  QGN08_27280 (TreS) [XXN16230.1]
  QGN08_27310 (TreY) (fragment) [XXN16236.1]
  QGN08_27295 (TreZ) [XXN16233.1]
  QGN08_27275 [XXN16229.1]
GH15
  QGN08_28705 [XXN16497.1]
GH23
  QGN08_15035 [XXN13933.1]
  QGN08_06060 [XXN17798.1]
  QGN08_10235 [XXN18585.1]
GH23+CBM50+CBM50
  QGN08_05320 [XXN17658.1]
GH24
  QGN08_16690 [XXN14242.1]
GH31
  QGN08_04735 [XXN17548.1]
GH73
  QGN08_18990 (FlgJ) [XXN14675.1]
GH77
  QGN08_27300 (MalQ) [XXN16234.1]
GH102
  QGN08_06945 [XXN17966.1]
GH103
  QGN08_26110 [XXN16012.1]
  QGN08_01685 [XXN16969.1]
  QGN08_01460 (MltB) [XXN19440.1]
GHnc
  QGN08_16005 [XXN14113.1]
GT2
  QGN08_27885 [XXN16341.1]
  QGN08_04055 [XXN17415.1]
  QGN08_27870 [XXN16338.1]
  QGN08_07390 [XXN18052.1]
  QGN08_07040 [XXN17985.1]
  QGN08_27200 [XXN16214.1]
  QGN08_27155 [XXN16205.1]
  QGN08_17490 [XXN14393.1]
  QGN08_05250 [XXN17645.1]
  QGN08_09785 [XXN18500.1]
  QGN08_09790 [XXN18501.1]
  QGN08_00065 [XXN16667.1]
  QGN08_17390 (PgaC) [XXN14373.1]
GT4
  QGN08_12670 [XXN19046.1]
  QGN08_07345 [XXN18043.1]
  QGN08_00060 [XXN16666.1]
  QGN08_09915 [XXN18525.1]
  QGN08_12665 [XXN19045.1]
  QGN08_00075 [XXN16669.1]
  QGN08_27180 [XXN16210.1]
  QGN08_12660 [XXN19044.1]
  QGN08_07585 [XXN18087.1]
  QGN08_27895 [XXN16343.1]
  QGN08_10185 [XXN18575.1]
  QGN08_20180 [XXN14902.1]
  QGN08_27880 [XXN16340.1]
  QGN08_12650 [XXN19042.1]
  QGN08_00050 [XXN16664.1]
  QGN08_27145 [XXN19646.1]
  QGN08_15815 [XXN14077.1]
  QGN08_16720 [XXN14248.1]
  QGN08_09895 [XXN18521.1]
GT5
  QGN08_27270 (GlgA) [XXN16228.1]
GT9
  QGN08_27150 [XXN16204.1]
  QGN08_09935 (WaaC) [XXN19503.1]
  QGN08_00035 [XXN16661.1]
  QGN08_27165 (fragment) [XXN16207.1]
GT19
  QGN08_19290 (LpxB) [XXN14730.1]
GT28
  QGN08_04870 (MurG) [XXN17573.1]
GT30
  QGN08_09940 [XXN19504.1]
GT51
  QGN08_09575 [XXN18463.1]
  QGN08_05965 (MtgA) [XXN17780.1]
  QGN08_17370 [XXN14369.1]
  QGN08_25535 (PbpC) [XXN15907.1]
GT73
  QGN08_07350 [XXN18044.1]
  QGN08_16090 [XXN14127.1]
GT83
  QGN08_07395 [XXN18053.1]
GT104
  QGN08_27625 (EarP) [XXN16293.1]
GT119
  QGN08_04875 (FtsW) [XXN17574.1]
  QGN08_10520 (RodA) [XXN18640.1]
GT121
  QGN08_03465 [XXN17306.1]
GT126
  QGN08_27875 [XXN16339.1]
PL1
  QGN08_20210 [XXN19581.1]
CE4
  QGN08_00055 [XXN16665.1]
  QGN08_01895 (PuuE) [XXN17010.1]
CE4+GH153
  QGN08_17395 (PgaB) [XXN14374.1]
CE11
  QGN08_04840 (LpxC) [XXN17567.1]
CBM48+GH13
  QGN08_27290 (GlgX) [XXN16232.1]
  QGN08_27285 (GlgB) [XXN16231.1]
CBM50
  QGN08_19970 [XXN14863.1]
  QGN08_11805 (LysM) [XXN18886.1]
  QGN08_14395 [XXN19376.1]

Together, these records describe Achromobacter xylosoxidans AC5204.